One subsystem of EMBL GEMs Enterococcus pseudoavium NBRC 100491, a genome-scale metabolic model of Enterococcus pseudoavium NBRC 100491: 14 reactions and 9 genes.
The model file names no subsystems; reactions are grouped by the subsystem or pathway that their identifiers have in BiGG, VMH, KEGG or MetaCyc, so a group may be only a fragment of its pathway.

reaction | equation | compartment | EC | gene rule | PMID
Acetylornithine deacetylase | N2-Acetyl-L-ornithine + H2O -> Acetate + L Ornithine | cytosol | 3.5.1.14, 3.5.1.16 | - | -
N6 acetyl LL 2 6 diaminoheptanedioate amidohydrolase | H2O + N6 Acetyl LL 2 6 diaminopimelate <-> LL-2,6-Diaminoheptanedioate + Acetate | cytosol | - | WP_067624526.1 | -
Ornithine transacetylase | N2-Acetyl-L-ornithine + L-Glutamate <-> N-Acetyl-L-glutamate + L Ornithine | cytosol | 2.3.1.35 | WP_067622254.1 | -
Tetrahydrodipicolinate acetyltransferase | Acetyl-CoA + H2O + 2,3,4,5-Tetrahydrodipicolinate -> CoA + N Acetyl L 2 amino 6 oxopimelate | cytosol | 2.3.1.-, 2.3.1.89 | WP_067624516.1 | -
Acetyl L L diaminopimelate aminotransferase | L-Glutamate + N Acetyl L 2 amino 6 oxopimelate -> 2-Oxoglutarate + N6 Acetyl LL 2 6 diaminopimelate | cytosol | - | WP_067623552.1 | -
Imidazoleglycerol phosphate dehydratase | D-erythro-1-(Imidazol-4-yl)glycerol 3-phosphate + H+ -> H2O + 3-(Imidazol-4-yl)-2-oxopropyl phosphate | cytosol | 4.2.1.19 | WP_067622752.1 | -
Histidinol phosphate transaminase | L-Glutamate + 3-(Imidazol-4-yl)-2-oxopropyl phosphate -> 2-Oxoglutarate + H+ + L-Histidinol phosphate | cytosol | 2.6.1.9 | WP_067622749.1 | -
Phosphoribosyl AMP cyclohydrolase | H+ + H2O + 1-(5-Phosphoribosyl)-AMP -> 1-(5-Phosphoribosyl)-5-[(5-phosphoribosylamino)methylideneamino]imidazole-4-carboxamide | cytosol | 3.5.4.19 | WP_067622740.1 | -
5 deoxyribos 5 ylhomocysteinase | H2O + S-Ribosyl-L-homocysteine -> L-Homocysteine + D-Ribose | cytosol | 4.4.1.21 | - | -
O succinylhomoserine lyase  methanethiol | O-Succinyl-L-homoserine + Methanethiol -> H+ + L-Methionine + Succinate | cytosol | 4.2.99.9 | - | -
L methionine R oxide  H2O2 | Hydrogen peroxide + L-Methionine -> H2O + L methionine R oxide | cytosol | - | WP_067624993.1 | -
L methionine R oxide reductase  trdrd | Reduced thioredoxin + L methionine R oxide -> H2O + L-Methionine + Oxidized thioredoxin | cytosol | - | WP_067624993.1 | -
L methionine S oxide reductase  H2O2 | Hydrogen peroxide + L-Methionine -> H2O + L Methionine S oxide | cytosol | - | WP_067627012.1 | -
L methionine S oxide reductase  trdrd | Reduced thioredoxin + L Methionine S oxide -> H2O + L-Methionine + Oxidized thioredoxin | cytosol | 1.8.4.13, 1.8.4.14 | WP_067627012.1 | -

Subsystem: Amino acids and related molecules